UDP-alpha-D-glucuronate biosynthesis in Allocatelliglobosispora scoriae

Class: Nucleotide-sugar biosynthesis. Proteins placed by automatic annotation (unreviewed entries).

Sub-pathway: UDP-alpha-D-glucuronate from UDP-alpha-D-glucose
Step 1 of 1: UDP-glucose 6-dehydrogenase (EC 1.1.1.22). Genes: F4553_003703 (A0A841BPY4), F4553_004198 (A0A841BUI1)
  UDP-alpha-D-glucose + 2 NAD(+) + H2O = UDP-alpha-D-glucuronate + 2 NADH + 3 H(+) [RHEA:23596]
